# Cell wall organisation > cellulose > cellulose modification > class-B endo-1,4-beta-glucanase

Organism: Spirodela polyrhiza
Source: MapMan bin assignment (MapMan store resource 545)

Genes assigned to this bin (2):
- spipo15g0033700
- spipo3g0031200

Identifier: 21.1.3.1
Parent bin: Cell wall organisation > cellulose > cellulose modification
